Pathway: Nitrogen metabolism - Novilysobacter luteus
KEGG pathway llz00910
Organism: Novilysobacter luteus (Prokaryotes > Bacteria > other Gammaproteobacteria > Novilysobacter)
Derived from the reference map by orthology, which does not show that the pathway is active here.
Class: Metabolism > Energy metabolism

Reactions:
- Nitrite => Nitric oxide. Nitric oxide + H2O + Ferricytochrome c <=> Nitrite + Ferrocytochrome c + H+ (R00783, EC 1.7.2.1). Catalysed by nitrite reductase (NO-forming): LYB30171_00186, LYB30171_00467.
- Nitrite => Nitric oxide. Nitric oxide + H2O + Oxidized azurin <=> Nitrite + Reduced azurin + H+ (R00785, EC 1.7.2.1). Catalysed by nitrite reductase (NO-forming): LYB30171_00186, LYB30171_00467.
- Nitric oxide => Nitrous oxide. 2 Nitric oxide + 2 Ferrocytochrome c + 2 H+ <=> Nitrous oxide + 2 Ferricytochrome c + H2O (R00294, EC 1.7.2.5). Catalysed by nitric oxide reductase subunit B: LYB30171_00484.
- Ammonia => L-Glutamine. ATP + L-Glutamate + Ammonia <=> ADP + Orthophosphate + L-Glutamine (R00253, EC 6.3.1.2). Catalysed by glutamine synthetase: LYB30171_02553.
- L-Glutamate <=> Ammonia. L-Glutamate + NAD+ + H2O <=> 2-Oxoglutarate + Ammonia + NADH + H+ (R00243, EC 1.4.1.2). Catalysed by glutamate dehydrogenase: gdh (LYB30171_01471).
- CO2 => HCO3-. HCO3- + H+ <=> CO2 + H2O (R10092, EC 4.2.1.1). Catalysed by carbonic anhydrase: can (LYB30171_01460).
